Proteasomal Pup-dependent pathway in Thermomonospora echinospora

Class: Protein degradation. Proteins placed by automatic annotation (unreviewed entries).

Other members. Genes: prcB (SAMN04489712_101634, A0A1H5TIN4), pup (SAMN04489712_108215, A0A1H6C147), prcB (SAMN04489712_108217, A0A1H6C236), prcA (SAMN04489712_108218, A0A1H6C245), pafA (SAMN04489712_108219, A0A1H6C254)
